Coenzyme A biosynthesis in Pelagerythrobacter aerophilus

Class: Cofactor biosynthesis. Proteins placed by automatic annotation (unreviewed entries).

Sub-pathway: CoA from (R)-pantothenate
Step 1 of 5: pantothenate kinase (EC 2.7.1.33). Genes: coaX (D2V04_04740, A0A418NJ50)
  (R)-pantothenate + ATP = (R)-4'-phosphopantothenate + ADP + H(+) [RHEA:16373]
Step 3 of 5: phosphopantothenoylcysteine decarboxylase (EC 4.1.1.36); phosphopantothenate--cysteine ligase (CTP) (EC 6.3.2.5). Genes: coaBC (D2V04_15685, A0A418NDY4)
  N-[(R)-4-phosphopantothenoyl]-L-cysteine + H(+) = (R)-4'-phosphopantetheine + CO2 [RHEA:16793]
  (R)-4'-phosphopantothenate + L-cysteine + CTP = N-[(R)-4-phosphopantothenoyl]-L-cysteine + CMP + diphosphate + H(+) [RHEA:19397]
Step 4 of 5: pantetheine-phosphate adenylyltransferase (EC 2.7.7.3). Genes: coaD (D2V04_05665, A0A418NJS5)
  (R)-4'-phosphopantetheine + ATP + H(+) = 3'-dephospho-CoA + diphosphate [RHEA:19801]
Step 5 of 5: dephospho-CoA kinase (EC 2.7.1.24). Genes: coaE (D2V04_01955, A0A418NLM1)
  3'-dephospho-CoA + ATP = ADP + CoA + H(+) [RHEA:18245]
